Protein ubiquitination in Circaetus pectoralis

Class: Protein modification. Proteins placed by automatic annotation (unreviewed entries).

Member: non-specific serine/threonine protein kinase (EC 2.7.11.1). Genes: Dcaf1 (CIRPEC_R12254, A0A7L3ZQ11)
  L-seryl-[protein] + ATP = O-phospho-L-seryl-[protein] + ADP + H(+) [RHEA:17989]
  L-threonyl-[protein] + ATP = O-phospho-L-threonyl-[protein] + ADP + H(+) [RHEA:46608]
Member: small monomeric GTPase (EC 3.6.5.2). Genes: Rab40b (CIRPEC_R07829, A0A7L3ZQM5), Rab40c (CIRPEC_R09379, A0A7L3ZZG9)
  GTP + H2O = GDP + phosphate + H(+) [RHEA:19669]
Other members. Genes: Cbll1 (CIRPEC_R04728, A0A7L3ZFI7), Ubr1 (CIRPEC_R01600, A0A7L3ZFS8), Klhl3 (CIRPEC_R00048, A0A7L3ZGF6), Asb9 (CIRPEC_R02305, A0A7L3ZIJ1), Crbn (CIRPEC_R08156, A0A7L3ZIP0), Asb15 (CIRPEC_R06442, A0A7L3ZIP6), Fbxo5 (CIRPEC_R11007, A0A7L3ZJ04), Rad18 (CIRPEC_R08159, A0A7L3ZJ25), Mib2 (CIRPEC_R01942, A0A7L3ZJB4), Klhl17 (CIRPEC_R01946, A0A7L3ZJE5), Ubac1 (CIRPEC_R01764, A0A7L3ZKI3), Asb2 (CIRPEC_R09197, A0A7L3ZKK3), Socs1_0 (CIRPEC_R13797, A0A7L3ZKQ6), Mkrn1_0 (CIRPEC_R00630, A0A7L3ZKQ9), Asb11 (CIRPEC_R02312, A0A7L3ZKX6), Klhl25 (CIRPEC_R09409, A0A7L3ZL41), Mylip (CIRPEC_R05489, A0A7L3ZLA1), Rnf182_0 (CIRPEC_R10003, A0A7L3ZLB1), Kctd21 (CIRPEC_R00709, A0A7L3ZLC2), Asb7 (CIRPEC_R07760, A0A7L3ZLH8), Smurf2 (CIRPEC_R00166, A0A7L3ZM75), Rnf2 (CIRPEC_R02012, A0A7L3ZMJ1), Hecw1 (CIRPEC_R08496, A0A7L3ZN20), Cul4a (CIRPEC_R10949, A0A7L3ZN80), Ube4b (CIRPEC_R13577, A0A7L3ZNC5), Spsb1 (CIRPEC_R13600, A0A7L3ZNI0), Fbxo32 (CIRPEC_R09580, A0A7L3ZNN6), Asb18 (CIRPEC_R09776, A0A7L3ZNZ9), Klhl36 (CIRPEC_R02035, A0A7L3ZP16), Nedd4 (CIRPEC_R05311, A0A7L3ZPK7), Sh3rf3 (CIRPEC_R12219, A0A7L3ZQB2), Klhl22 (CIRPEC_R03297, A0A7L3ZQJ9), Rnf185 (CIRPEC_R03283, A0A7L3ZQM8), Asb6 (CIRPEC_R06414, A0A7L3ZR97), Tiparp (CIRPEC_R06357, A0A7L3ZRB0), Cish (CIRPEC_R12253, A0A7L3ZRZ8), Rnf152 (CIRPEC_R03093, A0A7L3ZS28), Siah2 (CIRPEC_R10760, A0A7L3ZS84), Klhl15 (CIRPEC_R09889, A0A7L3ZSG2), Cul4b (CIRPEC_R00521, A0A7L3ZT29), Asb3 (CIRPEC_R02360, A0A7L3ZT85), Ttc3 (CIRPEC_R12665, A0A7L3ZTA1), Traf6 (CIRPEC_R11355, A0A7L3ZTA6), Hectd1 (CIRPEC_R04262, A0A7L3ZTT8), Wsb1 (CIRPEC_R12468, A0A7L3ZU14), Spsb4 (CIRPEC_R06801, A0A7L3ZVW4), Rnf138 (CIRPEC_R14499, A0A7L3ZWS2), Rnf146 (CIRPEC_R09654, A0A7L3ZY09), Siah3 (CIRPEC_R11190, A0A7L3ZZ08), Socs6 (CIRPEC_R01426, A0A7L3ZZB2), Cul2 (CIRPEC_R02800, A0A7L4A010), Rnf43 (CIRPEC_R09492, A0A7L4A0F7), Ube4a (CIRPEC_R10734, A0A7L4A101), Socs4 (CIRPEC_R12923, A0A7L4A172), Asb1 (CIRPEC_R02744, A0A7L4A1A1), Asb13 (CIRPEC_R14210, A0A7L4A1Y8), Fbxo31 (CIRPEC_R14171, A0A7L4A2E3), Asb12 (CIRPEC_R06611, A0A7L4A2R7), March4 (CIRPEC_R11492, A0A7L4A323), Fbxo43 (CIRPEC_R11628, A0A7L4A398), Prkn (CIRPEC_R14895, A0A7L4A3E4), Rnf166 (CIRPEC_R14176, A0A7L4A524), Asb14 (CIRPEC_R12878, A0A7L4A529), Asb4 (CIRPEC_R14522, A0A7L4A564), March11 (CIRPEC_R01090, A0A7L4A573), Asb5 (CIRPEC_R14630, A0A7L4A631), Wwp2 (CIRPEC_R00550, A0A7L4A711), Fbxo45 (CIRPEC_R04799, A0A7L4A7I4), Dtx3l_0 (CIRPEC_R09566, A0A7L4A7V0), Nedd4l (CIRPEC_R01088, A0A7L4A842), Cul1 (CIRPEC_R10482, A0A7L4A8E1), Klhl21 (CIRPEC_R04311, A0A7L4A9A1), Uhrf2 (CIRPEC_R04476, A0A7L4A9B2), Fbxo25 (CIRPEC_R07408, A0A7L4A9D6), Mib1 (CIRPEC_R01231, A0A7L4A9P2), Smurf1 (CIRPEC_R06726, A0A7L4AAB2), Cul5 (CIRPEC_R08786, A0A7L4AAJ0), Rnf20 (CIRPEC_R14452, A0A7L4AAK0), Dcaf13 (CIRPEC_R04305, A0A7L4AAQ1), Rnf182_1 (CIRPEC_R11258, A0A7L4AAX4), Cbl (CIRPEC_R02624, A0A7L4AB29), Asb10 (CIRPEC_R07299, A0A7L4ABD0), Dtx3l_1 (CIRPEC_R02205, A0A7L4ABE7), Dtx2 (CIRPEC_R07209, A0A7L4ABF9), Socs5 (CIRPEC_R12882, A0A7L4ABI6), Neurl2 (CIRPEC_R07792, A0A7L4AC73), Sh3rf1 (CIRPEC_R04547, A0A7L4AD52), Uba6 (CIRPEC_R08518, A0A7L4AD98), Siah1 (CIRPEC_R13413, A0A7L4ADC9), Spop (CIRPEC_R02610, A0A7L4ADQ9), Ddb1 (CIRPEC_R01671, A0A7L4ADX6), Socs3 (CIRPEC_R08208, A0A7L4AEU5), Znrf3 (CIRPEC_R01480, A0A7L4AFR9), Rbck1 (CIRPEC_R07552, A0A7L4AH16), Anapc16 (CIRPEC_R01474, A0A7L4AH56), Anapc2 (CIRPEC_R11610, A0A7L4AI11), Prpf19 (CIRPEC_R01395, A0A7L4AI17), Dtx4 (CIRPEC_R09932, A0A7L4AIG2), Spsb3 (CIRPEC_R02772, A0A7L4AJM4), Wsb2 (CIRPEC_R06109, A0A7L4AJW2), Socs7 (CIRPEC_R11852, A0A7L4AK37), Asb16 (CIRPEC_R15298, A0A7L4ALA5), Dtx1 (CIRPEC_R07578, A0A7L4ALR5), Rnf2a (CIRPEC_R04675, A0A7L4ALU9)
